Organism: Gracilibacillus orientalis. Proteins placed by automatic annotation (unreviewed entries).

Other members. Genes: SAMN04487943_103241 (A0A1I4JXW2), SAMN04487943_10554 (A0A1I4LJ16)

Pathway: xylan degradation (glycan degradation) in Gracilibacillus orientalis.
